One subsystem of Gut microbiome atlas model msp_0811, a genome-scale metabolic model of [Staphylococcus] sp. CAG:324 (metagenomic species pangenome msp_0811): 5 reactions.
The model file names no subsystems; reactions are grouped by the subsystem or pathway that their identifiers have in BiGG, VMH, KEGG or MetaCyc, so a group may be only a fragment of its pathway.

1. 1-(5-Phospho-D-ribosyl)-ATP:pyrophosphate phosphoribosyl-transferase, EC 2.4.2.17
   ATP + PRPP => PPi + Phosphoribosyl-ATP  (cytosol)

2. L-Histidine ammonia-lyase, EC 4.3.1.3
   L-Histidine <=> NH3 + Urocanate  (cytosol)

3. L-Histidinol-phosphate phosphohydrolase, EC 3.1.3.15
   H2O + L-histidinol-phosphate => Phosphate + H+ + L-Histidinol  (cytosol)

4. 5-Amino-2-oxopentanoate:2-oxoglutarate aminotransferase, EC 2.6.1.9
   2-Oxoglutarate + L-histidinol-phosphate <=> L-Glutamate + imidazole acetol-phosphate  (cytosol)

5. 5-Formiminotetrahydrofolate:L-glutamate N-formiminotransferase, EC 2.1.2.5
   L-Glutamate + 5-Formiminotetrahydrofolate <=> Tetrahydrofolate + N-Formimino-L-glutamate  (cytosol)

Subsystem: Histidine metabolism